Organism: Polioptila caerulea. Proteins placed by automatic annotation (unreviewed entries).

Member: diphosphomevalonate decarboxylase (EC 4.1.1.33). Genes: Mvd (POLCAE_R09606, A0A7K5EJK1)
  (R)-5-diphosphomevalonate + ATP = isopentenyl diphosphate + ADP + CO2 + phosphate [RHEA:23732]
Member: 7-dehydrocholesterol reductase (EC 1.3.1.21). Genes: Dhcr7 (POLCAE_R14541, A0A7K5EAG1)
  cholesterol + NADP(+) = 7-dehydrocholesterol + NADPH + H(+) [RHEA:23984]
  7-dehydrodesmosterol + NADPH + H(+) = desmosterol + NADP(+) [RHEA:46740]
Member: Delta(14)-sterol reductase (EC 1.3.1.70). Genes: Lbr (POLCAE_R10649, A0A7K5E1H6)
  4,4-dimethyl-8,14-cholestadien-3beta-ol + NADPH + H(+) = 4,4-dimethyl-5alpha-cholest-8-en-3beta-ol + NADP(+) [RHEA:46812]
  5alpha-cholest-8,14-dien-3beta-ol + NADPH + H(+) = 5alpha-cholest-8-en-3beta-ol + NADP(+) [RHEA:46456]
  4,4-dimethyl-5alpha-cholesta-8,24-dien-3beta-ol + NADP(+) = 4,4-dimethyl-5alpha-cholesta-8,14,24-trien-3beta-ol + NADPH + H(+) [RHEA:18561]

Pathway: cholesterol biosynthesis (steroid biosynthesis) in Polioptila caerulea.
